# Amino sugar and nucleotide sugar metabolism - Tabrizicola piscis
KEGG pathway taw00520
Organism: Tabrizicola piscis (Prokaryotes > Bacteria > Alphaproteobacteria > Tabrizicola)
Genes are placed on KEGG's reference pathway by orthology. The organism may not use every step.
Class: Metabolism > Glycan biosynthesis and metabolism

UDP-MurNAc biosynthesis, Fru-6P => UDP-MurNAc (module M00995, complete in this genome):
Step 1: D-Fructose 6-phosphate => D-Glucosamine 6-phosphate. L-Glutamine + D-Fructose 6-phosphate <=> L-Glutamate + D-Glucosamine 6-phosphate (R00768, EC 2.6.1.16). Catalysed by glutamine---fructose-6-phosphate transaminase (isomerizing): glmS (EI545_03590).
Step 2: D-Glucosamine 6-phosphate <=> alpha-D-Glucosamine 1-phosphate. alpha-D-Glucosamine 1-phosphate <=> D-Glucosamine 6-phosphate (R02060, EC 5.4.2.10). Catalysed by phosphoglucosamine mutase: EI545_02540.
Step 3: alpha-D-Glucosamine 1-phosphate => N-Acetyl-alpha-D-glucosamine 1-phosphate. Acetyl-CoA + alpha-D-Glucosamine 1-phosphate <=> CoA + N-Acetyl-alpha-D-glucosamine 1-phosphate (R05332, EC 2.3.1.157). Catalysed by bifunctional UDP-N-acetylglucosamine pyrophosphorylase / glucosamine-1-phosphate N-acetyltransferase: glmU (EI545_03585).
Step 4: N-Acetyl-alpha-D-glucosamine 1-phosphate => UDP-N-acetyl-alpha-D-glucosamine. UTP + N-Acetyl-alpha-D-glucosamine 1-phosphate <=> Diphosphate + UDP-N-acetyl-alpha-D-glucosamine (R00416, EC 2.7.7.23). Catalysed by bifunctional UDP-N-acetylglucosamine pyrophosphorylase / glucosamine-1-phosphate N-acetyltransferase: glmU.
Step 5: UDP-N-acetyl-alpha-D-glucosamine => UDP-N-acetyl-3-(1-carboxyvinyl)-D-glucosamine. Phosphoenolpyruvate + UDP-N-acetyl-alpha-D-glucosamine <=> UDP-N-acetyl-3-(1-carboxyvinyl)-D-glucosamine + Orthophosphate (R00660, EC 2.5.1.7). Catalysed by UDP-N-acetylglucosamine 1-carboxyvinyltransferase: murA (EI545_06295).
Step 6: UDP-N-acetyl-3-(1-carboxyvinyl)-D-glucosamine => UDP-N-acetylmuramate. UDP-N-acetylmuramate + NAD+ <=> UDP-N-acetyl-3-(1-carboxyvinyl)-D-glucosamine + NADH + H+ (R03191, EC 1.3.1.98). Catalysed by UDP-N-acetylmuramate dehydrogenase: murB (EI545_16885). Alternatively: UDP-N-acetylmuramate + NADP+ <=> UDP-N-acetyl-3-(1-carboxyvinyl)-D-glucosamine + NADPH + H+ (R03192, EC 1.3.1.98). Catalysed by UDP-N-acetylmuramate dehydrogenase: murB.

UDP-Glc biosynthesis, Glc => UDP-Glc (module M00549, complete in this genome):
Step 1: alpha-D-Glucose => alpha-D-Glucose 6-phosphate. ATP + alpha-D-Glucose <=> ADP + alpha-D-Glucose 6-phosphate (R01786, EC 2.7.1.2). Catalysed by glucokinase: EI545_00320.
Step 2: alpha-D-Glucose 6-phosphate <=> D-Glucose 1-phosphate. D-Glucose 1-phosphate <=> alpha-D-Glucose 6-phosphate (R00959, EC 5.4.2.2). Catalysed by phosphoglucomutase: EI545_00505.
Step 3: D-Glucose 1-phosphate <=> UDP-glucose. UTP + D-Glucose 1-phosphate <=> Diphosphate + UDP-glucose (R00289, EC 2.7.7.9). Catalysed by UTP--glucose-1-phosphate uridylyltransferase: EI545_04380, galU (EI545_10485).

GDP-Man biosynthesis, Fru-6P => GDP-Man (module M01000, complete in this genome):
Step 1: D-Fructose 6-phosphate <=> D-Mannose 6-phosphate. D-Mannose 6-phosphate <=> D-Fructose 6-phosphate (R00772, EC 5.3.1.8). Catalysed by mannose-6-phosphate isomerase: EI545_18470; mannose-1-phosphate guanylyltransferase / mannose-6-phosphate isomerase: EI545_17765.
Step 2: D-Mannose 6-phosphate <=> D-Mannose 1-phosphate (R01818, EC 5.4.2.8). Catalysed by phosphomannomutase: EI545_18710.
Step 3: D-Mannose 1-phosphate <=> GDP-mannose. GTP + D-Mannose 1-phosphate <=> Diphosphate + GDP-mannose (R00885, EC 2.7.7.13). Catalysed by mannose-1-phosphate guanylyltransferase / mannose-6-phosphate isomerase: EI545_17765.

UDP-GlcA/GalA biosynthesis, UDP-Glc => UDP-GlcA => UDP-GalA (module M00999, complete in this genome):
Step 1: UDP-glucose => UDP-glucuronate. UDP-glucose + H2O + 2 NAD+ <=> UDP-glucuronate + 2 NADH + 2 H+ (R00286, EC 1.1.1.22). Catalysed by UDPglucose 6-dehydrogenase: EI545_05835.
Step 2: UDP-glucuronate <=> UDP-D-galacturonate (R01385, EC 5.1.3.6). Catalysed by UDP-glucuronate 4-epimerase: EI545_09805.

UDP-MurNAc biosynthesis, anhMurNAc => UDP-MurNAc (module M00996, partly present):
Step 1: 1,6-Anhydro-N-acetyl-beta-muramate => N-Acetylmuramic acid 6-phosphate. ATP + 1,6-Anhydro-N-acetyl-beta-muramate + H2O <=> ADP + N-Acetylmuramic acid 6-phosphate (R12755, EC 2.7.1.170). Catalysed by anhydro-N-acetylmuramic acid kinase: EI545_19630.
Step 2: N-Acetylmuramic acid 6-phosphate => N-Acetylmuramate. Reaction R11785. No gene is listed for this step.
Step 3: N-Acetylmuramate => N-Acetylmuramic acid alpha-1-phosphate. N-Acetylmuramate + ATP <=> N-Acetylmuramic acid alpha-1-phosphate + ADP (R11024, EC 2.7.1.221). Catalysed by N-acetylmuramate 1-kinase: EI545_11590.
Step 4: N-Acetylmuramic acid alpha-1-phosphate => UDP-N-acetylmuramate. N-Acetylmuramic acid alpha-1-phosphate + UTP <=> UDP-N-acetylmuramate + Diphosphate (R11025, EC 2.7.7.99). Catalysed by N-acetyl-alpha-D-muramate 1-phosphate uridylyltransferase: EI545_11595.

Further reactions:
UDP-glucose <=> UDP-alpha-D-galactose (R00291, EC 5.1.3.2). Catalysed by UDP-glucose 4-epimerase: galE (EI545_05825), EI545_19085.
D-Glucosamine 6-phosphate => D-Fructose 6-phosphate. D-Glucosamine 6-phosphate + H2O <=> D-Fructose 6-phosphate + Ammonia (R00765, EC 3.5.99.6). Catalysed by glucosamine-6-phosphate deaminase: nagB (EI545_16205).
N-Acetyl-D-glucosamine 6-phosphate => D-Glucosamine 6-phosphate. N-Acetyl-D-glucosamine 6-phosphate + H2O <=> D-Glucosamine 6-phosphate + Acetate (R02059, EC 3.5.1.25). Catalysed by N-acetylglucosamine-6-phosphate deacetylase: nagA (EI545_10395).
N-Acetyl-D-glucosamine => N-Acetyl-alpha-D-glucosamine 1-phosphate. N-Acetyl-D-glucosamine + ATP <=> N-Acetyl-alpha-D-glucosamine 1-phosphate + ADP (R08968, EC 2.7.1.162, 2.7.1.-). Catalysed by N-acetylmuramate 1-kinase: EI545_11590.
Chitobiose => N-Acetyl-D-glucosamine. Chitobiose + H2O <=> 2 N-Acetyl-D-glucosamine (R00022, EC 3.2.1.52). Catalysed by beta-N-acetylhexosaminidase: EI545_20100.
alpha-D-Glucose 6-phosphate <=> beta-D-Fructose 6-phosphate (R02740, EC 5.3.1.9). Catalysed by glucose-6-phosphate isomerase: EI545_00450.
alpha-D-Glucose 6-phosphate <=> D-Fructose 6-phosphate (R13199, EC 5.3.1.9). Catalysed by glucose-6-phosphate isomerase: EI545_00450.
D-Glucose 1-phosphate <=> ADP-glucose. ATP + D-Glucose 1-phosphate <=> Diphosphate + ADP-glucose (R00948, EC 2.7.7.27). Catalysed by glucose-1-phosphate adenylyltransferase: glgC (EI545_00520).
D-Glucose 1-phosphate => dTDP-glucose. dTTP + D-Glucose 1-phosphate <=> Diphosphate + dTDP-glucose (R02328, EC 2.7.7.24). Catalysed by glucose-1-phosphate thymidylyltransferase: rfbA (EI545_09435).
1,4-beta-D-Xylan => D-Xylose. D-Xylose + 1,4-beta-D-Xylan <=> 1,4-beta-D-Xylan + H2O (R01433, EC 3.2.1.37). Catalysed by xylan 1,4-beta-xylosidase: EI545_17170.
D-Mannose => D-Mannose 6-phosphate. Protein N(pi)-phospho-L-histidine + D-Mannose <=> Protein histidine + D-Mannose 6-phosphate (R02630, EC 2.7.1.191). Catalysed by mannose PTS system EIIA component: EI545_08245.
D-Fructose => D-Fructose 6-phosphate. ATP + D-Fructose <=> ADP + D-Fructose 6-phosphate (R00760, EC 2.7.1.4). Catalysed by fructokinase: EI545_15435.

Compounds on the reference map, across all species:
UDP-glucose; D-Glucose; UDP-N-acetyl-alpha-D-glucosamine; UDP-alpha-D-galactose; D-Fructose 6-phosphate; D-Fructose; GDP-mannose; D-Glucose 1-phosphate; N-Acetyl-D-glucosamine; D-Mannose; UDP-glucuronate; D-Xylose; UDP-D-xylose; D-Glucuronate; UDP-N-acetyl-D-galactosamine; D-Arabinose; L-Arabinose; alpha-D-Glucose; D-Mannose 6-phosphate; GDP-L-fucose; D-Glucosamine; D-Galacturonate; D-Glucosamine 6-phosphate; N-Acetyl-D-glucosamine 6-phosphate; GDP-glucose; alpha-D-Galactose 1-phosphate; Chitin; ADP-glucose; CDP-glucose; UDP-D-galacturonate; D-Mannose 1-phosphate; N-Acetyl-D-mannosamine; alpha-D-Glucose 6-phosphate; Pectin; Chitosan; dTDP-glucose; UDP-L-arabinose; GDP-D-mannuronate; alpha-D-Galactose; L-Fucose; UDP-N-acetylmuramate; N-Acetyl-D-galactosamine; UDP-N-acetyl-D-mannosamine; UDP-apiose; Chitobiose; D-Galactosamine; GDP-L-galactose; 1,4-beta-D-Xylan; Arabinan; N-Acetylmuramate; L-Fucose 1-phosphate; UDP-alpha-D-galactofuranose; alpha-D-Xylose 1-phosphate; beta-L-Arabinose 1-phosphate; 1-Phospho-alpha-D-galacturonate; N-Acetyl-D-mannosamine 6-phosphate; N-Acetyl-alpha-D-glucosamine 1-phosphate; UDP-N-acetyl-3-(1-carboxyvinyl)-D-glucosamine; D-Glucuronate 1-phosphate; D-Glucosaminide; alpha-D-Glucosamine 1-phosphate; N-Acetyl-D-galactosamine 6-phosphate; D-Galactosamine 6-phosphate; UDP-6-sulfoquinovose; GDP-L-gulose; alpha-D-Arabinopyranose 1-phosphate; N-Acetylmuramic acid 6-phosphate; GDP-D-arabinopyranose; N-Acetyl-alpha-D-galactosamine 1-phosphate; UDP-L-arabinofuranose; 1,6-Anhydro-N-acetyl-beta-muramate; N-Acetylmuramic acid alpha-1-phosphate; alpha-D-Galactosamine 1-phosphate

Modules complete in this genome:
UDP-Glc biosynthesis, Glc => UDP-Glc (M00549)
UDP-GlcNAc biosynthesis, prokaryotes, Fru-6P => UDP-GlcNAc (M00909)
UDP-MurNAc biosynthesis, Fru-6P => UDP-MurNAc (M00995)
UDP-GlcA/GalA biosynthesis, UDP-Glc => UDP-GlcA => UDP-GalA (M00999)
GDP-Man biosynthesis, Fru-6P => GDP-Man (M01000)

Related pathways:
Glycolysis / Gluconeogenesis; Pentose and glucuronate interconversions; Fructose and mannose metabolism; Galactose metabolism; Ascorbate and aldarate metabolism; Starch and sucrose metabolism; Streptomycin biosynthesis; Polyketide sugar unit biosynthesis; Acarbose and validamycin biosynthesis; Lipopolysaccharide biosynthesis; Biosynthesis of various nucleotide sugars; Peptidoglycan biosynthesis
